Acetoin degradation in Actinomadura macrotermitis

Class: Ketone degradation. Proteins placed by automatic annotation (unreviewed entries).

Other members. Genes: acuC (ACRB68_40800, A0A7K0BXT6)
